Organism: Cloacibacterium normanense. Proteins placed by automatic annotation (unreviewed entries).

Member: glutathione gamma-glutamate hydrolase (EC 3.4.19.13); gamma-glutamyltransferase (EC 2.3.2.2). Genes: ggt (BHF72_1120, A0A1E5UHM4)
  glutathione + H2O = L-cysteinylglycine + L-glutamate [RHEA:28807]
  an N-terminal (5-L-glutamyl)-[peptide] + an alpha-amino acid = 5-L-glutamyl amino acid + an N-terminal L-alpha-aminoacyl-[peptide] [RHEA:23904]
  an S-substituted glutathione + H2O = an S-substituted L-cysteinylglycine + L-glutamate [RHEA:59468]

Pathway: glutathione metabolism (sulfur metabolism) in Cloacibacterium normanense.
